LPS core biosynthesis in Ferrimonas aestuarii

Class: Bacterial outer membrane biogenesis. Proteins placed by automatic annotation (unreviewed entries).

Member: D-glycero-beta-D-manno-heptose-7-phosphate kinase (EC 2.7.1.167); D-glycero-beta-D-manno-heptose 1-phosphate adenylyltransferase (EC 2.7.7.70). Genes: hldE (FCL42_08700, A0A4U1BPX1)
  D-glycero-beta-D-manno-heptose 7-phosphate + ATP = D-glycero-beta-D-manno-heptose 1,7-bisphosphate + ADP + H(+) [RHEA:27473]
  D-glycero-beta-D-manno-heptose 1-phosphate + ATP + H(+) = ADP-D-glycero-beta-D-manno-heptose + diphosphate [RHEA:27465]
Member: lipid IVA 3-deoxy-D-manno-octulosonic acid transferase (EC 2.4.99.12). Genes: FCL42_08680 (A0A4U1BQ51)
  lipid IVA (E. coli) + CMP-3-deoxy-beta-D-manno-octulosonate = alpha-Kdo-(2->6)-lipid IVA (E. coli) + CMP + H(+) [RHEA:28066]
Member: 3-deoxy-D-manno-octulosonic acid kinase (EC 2.7.1.166). Genes: kdkA (FCL42_08685, A0A4U1BPD6)
  an alpha-Kdo-(2->6)-lipid IVA + ATP = a 4-O-phospho-alpha-Kdo-(2->6)-lipid IVA + ADP + H(+) [RHEA:74271]
